A KEGG organism pathway
Organism: Seohaeicola saemankumensis ac14
Derived from the reference map by orthology, which does not show that the pathway is active here.
Only part of this genome's gene assignments is listed here.

[Reactions]
  dTDP-glucose => dTDP-4-oxo-6-deoxy-D-glucose. dTDP-glucose <=> dTDP-4-oxo-6-deoxy-D-glucose + H2O (R06513, EC 4.2.1.46). Catalysed by dTDP-glucose 4,6-dehydratase: rfbB (ABWH93_14720).

The pathway described above: Streptomycin biosynthesis - Seohaeicola saemankumensis ac14
KEGG pathway ssak00521
Class: Metabolism > Biosynthesis of other secondary metabolites
